jasmonic acid biosynthesis

Organism: Rosa chinensis
Source: RchinensisCyc enzyme list, placed on PMN pathways by enzyme name (computationally predicted pathway/genome database)

Reactions in order:
1. dioxygen + α-linolenate => 13(S)-HPOTE (EC 1.13.11.12; RXN-1321)
   enzyme: linolenate 13S-lipoxygenase, encoded by RcHm_v2.0_Chr6g0285041, RcHm_v2.0_Chr6g0285051, RcHm_v2.0_Chr5g0008481, RcHm_v2.0_Chr5g0008501, RcHm_v2.0_Chr5g0008511, RcHm_v2.0_Chr7g0216951, RcHm_v2.0_Chr5g0078061, RcHm_v2.0_Chr5g0078091, RcHm_v2.0_Chr1g0314111, RcHm_v2.0_Chr1g0314131, RcHm_v2.0_Chr1g0314151, RcHm_v2.0_Chr3g0472481, RcHm_v2.0_Chr2g0145961, RcHm_v2.0_Chr4g0430941
2. 13(S)-HPOTE => H2O + (9Z,13S,15Z)-12,13-epoxyoctadeca-9,11,15-trienoate (EC 4.2.1.92; RXN1F-19)
   enzyme: allene oxide synthase, encoded by RcHm_v2.0_Chr6g0300221, RcHm_v2.0_Chr6g0260901, RcHm_v2.0_Chr6g0260921, RcHm_v2.0_Chr6g0260931, RcHm_v2.0_Chr6g0260961, RcHm_v2.0_Chr6g0261011
3. (9Z,13S,15Z)-12,13-epoxyoctadeca-9,11,15-trienoate => 12-oxo-cis-10,15-phytodienoate (EC 5.3.99.6; ALLENE-OXIDE-CYCLASE-RXN)
   enzyme: allene oxide cyclase, encoded by RcHm_v2.0_Chr7g0226911, RcHm_v2.0_Chr6g0260921, RcHm_v2.0_Chr6g0260931, RcHm_v2.0_Chr2g0163151, RcHm_v2.0_Chr4g0435751
4. H+ + NADPH + 12-oxo-cis-10,15-phytodienoate => NADP+ + 3-oxo-2-(cis-2'-pentenyl)-cyclopentane-1-octanoate (EC 1.3.1.42; 12-OXOPHYTODIENOATE-REDUCTASE-RXN)
   enzyme: 12-oxophytodienoate reductase, encoded by RcHm_v2.0_Chr7g0211621, RcHm_v2.0_Chr7g0230251, RcHm_v2.0_Chr7g0230261, RcHm_v2.0_Chr7g0230281, RcHm_v2.0_Chr7g0230291, RcHm_v2.0_Chr7g0230321, RcHm_v2.0_Chr7g0230331, RcHm_v2.0_Chr7g0230351, RcHm_v2.0_Chr7g0230371, RcHm_v2.0_Chr7g0230381, RcHm_v2.0_Chr7g0230411, RcHm_v2.0_Chr7g0230421, RcHm_v2.0_Chr2g0094561, RcHm_v2.0_Chr2g0094571, RcHm_v2.0_Chr2g0094591, RcHm_v2.0_Chr2g0094601, RcHm_v2.0_Chr2g0094611, RcHm_v2.0_Chr2g0094631, RcHm_v2.0_Chr2g0094641, RcHm_v2.0_Chr2g0150041, RcHm_v2.0_Chr2g0167371
5. 3-oxo-2-(cis-2'-pentenyl)-cyclopentane-1-octanoate + coenzyme A + ATP => 3-oxo-2-(cis-2'-pentenyl)-cyclopentane-1-octanoyl-CoA + AMP + diphosphate (EC 6.2.1; RXN-10695)
   enzyme: 3-oxo-2-(2'-[Z]-pentenyl)cyclopentane-1-octanoate CoA ligase, encoded by RcHm_v2.0_Chr7g0212861, RcHm_v2.0_Chr5g0057221, RcHm_v2.0_Chr5g0057411, RcHm_v2.0_Chr5g0057621, RcHm_v2.0_Chr7g0218711, RcHm_v2.0_Chr3g0478721, RcHm_v2.0_Chr7g0190671, RcHm_v2.0_Chr7g0190681, RcHm_v2.0_Chr1g0334411, RcHm_v2.0_Chr1g0335091, RcHm_v2.0_Chr4g0430951
6. 3-oxo-2-(cis-2'-pentenyl)-cyclopentane-1-octanoyl-CoA + dioxygen => 3-oxo-2-(cis-2'-pentenyl)-cyclopentane-1-(E-octa-2-enoyl)-CoA + hydrogen peroxide (EC 1.3.3.6; RXN-10696)
   enzyme: fatty-acyl coenzyme A oxidase, encoded by RcHm_v2.0_Chr3g0481201, RcHm_v2.0_Chr3g0481221, RcHm_v2.0_Chr7g0204041
7. 3-oxo-2-(cis-2'-pentenyl)-cyclopentane-1-(E-octa-2-enoyl)-CoA + H2O => 3-oxo-2-(cis-2'-pentenyl)-cyclopentane-1-(3R-hydroxyoctanoyl)-CoA (EC 4.2.1.17; RXN-10697)
   no enzyme is linked to this step in the database
8. NAD+ + 3-oxo-2-(cis-2'-pentenyl)-cyclopentane-1-(3R-hydroxyoctanoyl)-CoA => NADH + H+ + 3-oxo-2-(cis-2'-pentenyl)-cyclopentane-1-(3-oxooctanoyl)-CoA (EC 1.1.1.35; RXN-10698)
   no enzyme is linked to this step in the database
9. 3-oxo-2-(cis-2'-pentenyl)-cyclopentane-1-(3-oxooctanoyl)-CoA + coenzyme A => 3-oxo-2-(cis-2'-pentenyl)-cyclopentane-1-hexanoyl-CoA + acetyl-CoA (EC 2.3.1.16; RXN-10699)
   no enzyme is linked to this step in the database
10. 3-oxo-2-(cis-2'-pentenyl)-cyclopentane-1-hexanoyl-CoA + dioxygen => 3-oxo-2-(cis-2'-pentenyl)-cyclopentane-1-(E-hexa-2-enoyl)-CoA + hydrogen peroxide (EC 1.3.3.6; RXN-10706)
   enzyme: fatty-acyl coenzyme A oxidase, encoded by RcHm_v2.0_Chr3g0481201, RcHm_v2.0_Chr3g0481221, RcHm_v2.0_Chr7g0204041
11. 3-oxo-2-(cis-2'-pentenyl)-cyclopentane-1-(E-hexa-2-enoyl)-CoA + H2O => 3-oxo-2-(cis-2'-pentenyl)-cyclopentane-1-(3R-hydroxyhexanoyl)-CoA (EC 4.2.1.17; RXN-10704)
   no enzyme is linked to this step in the database
12. NAD+ + 3-oxo-2-(cis-2'-pentenyl)-cyclopentane-1-(3R-hydroxyhexanoyl)-CoA => NADH + H+ + 3-oxo-2-(cis-2'-pentenyl)-cyclopentane-1-(3-oxohexanoyl)-CoA (EC 1.1.1.35; RXN-10702)
   no enzyme is linked to this step in the database
13. 3-oxo-2-(cis-2'-pentenyl)-cyclopentane-1-(3-oxohexanoyl)-CoA + coenzyme A => 3-oxo-2-(cis-2'-pentenyl)-cyclopentane-1-butanoyl-CoA + acetyl-CoA (EC 2.3.1.16; RXN-10700)
   no enzyme is linked to this step in the database
14. 3-oxo-2-(cis-2'-pentenyl)-cyclopentane-1-butanoyl-CoA + dioxygen => 3-oxo-2-(cis-2'-pentenyl)-cyclopentane-1-(E-buta-2-enoyl)-CoA + hydrogen peroxide (EC 1.3.3.6; RXN-10707)
   no enzyme is linked to this step in the database
15. 3-oxo-2-(cis-2'-pentenyl)-cyclopentane-1-(E-buta-2-enoyl)-CoA + H2O => 3-oxo-2-(cis-2'-pentenyl)-cyclopentane-1-(3R-hydroxybutanoyl)-CoA (EC 4.2.1.17; RXN-10705)
   no enzyme is linked to this step in the database
16. NAD+ + 3-oxo-2-(cis-2'-pentenyl)-cyclopentane-1-(3R-hydroxybutanoyl)-CoA => NADH + H+ + 3-oxo-2-(cis-2'-pentenyl)-cyclopentane-1-(3-oxobutanoyl)-CoA (EC 1.1.1.35; RXN-10703)
   no enzyme is linked to this step in the database
17. 3-oxo-2-(cis-2'-pentenyl)-cyclopentane-1-(3-oxobutanoyl)-CoA + coenzyme A => (+)-7-epi-jasmonoyl-CoA + acetyl-CoA (EC 2.3.1.16; RXN-10701)
   no enzyme is linked to this step in the database
18. (+)-7-epi-jasmonoyl-CoA + H2O => H+ + (+)-7-epi-jasmonate + coenzyme A (EC 3.1.2.20; RXN-10708)
   no enzyme is linked to this step in the database
19. (+)-7-epi-jasmonate <=> (-)-jasmonate (RXN-745; spontaneous)

Genes (58): RcHm_v2.0_Chr6g0285041, RcHm_v2.0_Chr6g0285051, RcHm_v2.0_Chr5g0008481, RcHm_v2.0_Chr5g0008501, RcHm_v2.0_Chr5g0008511, RcHm_v2.0_Chr7g0216951, RcHm_v2.0_Chr5g0078061, RcHm_v2.0_Chr5g0078091, RcHm_v2.0_Chr1g0314111, RcHm_v2.0_Chr1g0314131, RcHm_v2.0_Chr1g0314151, RcHm_v2.0_Chr3g0472481, RcHm_v2.0_Chr2g0145961, RcHm_v2.0_Chr4g0430941, RcHm_v2.0_Chr6g0300221, RcHm_v2.0_Chr6g0260901, RcHm_v2.0_Chr6g0260921, RcHm_v2.0_Chr6g0260931, RcHm_v2.0_Chr6g0260961, RcHm_v2.0_Chr6g0261011, RcHm_v2.0_Chr7g0226911, RcHm_v2.0_Chr2g0163151, RcHm_v2.0_Chr4g0435751, RcHm_v2.0_Chr7g0211621, RcHm_v2.0_Chr7g0230251, RcHm_v2.0_Chr7g0230261, RcHm_v2.0_Chr7g0230281, RcHm_v2.0_Chr7g0230291, RcHm_v2.0_Chr7g0230321, RcHm_v2.0_Chr7g0230331, RcHm_v2.0_Chr7g0230351, RcHm_v2.0_Chr7g0230371, RcHm_v2.0_Chr7g0230381, RcHm_v2.0_Chr7g0230411, RcHm_v2.0_Chr7g0230421, RcHm_v2.0_Chr2g0094561, RcHm_v2.0_Chr2g0094571, RcHm_v2.0_Chr2g0094591, RcHm_v2.0_Chr2g0094601, RcHm_v2.0_Chr2g0094611, RcHm_v2.0_Chr2g0094631, RcHm_v2.0_Chr2g0094641, RcHm_v2.0_Chr2g0150041, RcHm_v2.0_Chr2g0167371, RcHm_v2.0_Chr7g0212861, RcHm_v2.0_Chr5g0057221, RcHm_v2.0_Chr5g0057411, RcHm_v2.0_Chr5g0057621, RcHm_v2.0_Chr7g0218711, RcHm_v2.0_Chr3g0478721, RcHm_v2.0_Chr7g0190671, RcHm_v2.0_Chr7g0190681, RcHm_v2.0_Chr1g0334411, RcHm_v2.0_Chr1g0335091, RcHm_v2.0_Chr4g0430951, RcHm_v2.0_Chr3g0481201, RcHm_v2.0_Chr3g0481221, RcHm_v2.0_Chr7g0204041

Identifier: PWY-735
Synonyms: jasmonate biosynthesis
Pathway class: Jasmonate Biosynthesis; Fatty Acid Derivative Biosynthesis
Evidence in the reference record: computational

Summary (from the reference record of this pathway):
Jasmonic acid (JA), its cyclic precursors and derivatives are collectively referred to as jasmonates (JAs). Jasmonates are important intracellular regulators mediating diverse developmental processes, such as seed germination, flower and fruit development, leaf abscission, and senescence [PMID 11607536]. In addition, jasmonates induce plant defense responses against a group of pathogens [PMID 10066616] and mechanical or herbivorous insect-driven wounding [PMID 1594598]. JA biosynthesis starts with the conversion of linolenate to 12-oxo-phytodienoate (OPDA) in the chloroplast, by sequential actions of lipoxygenase (LOX), allene oxide synthase (AOS) and allene oxide cyclase (AOC). OPDA once formed in the chloroplast needs to be transported into the peroxisome where it is reduced by OPDA reductase to give rise to 3-oxo-2(cis-2'-pentenyl)-cyclopentane-1-octanoate (OPC8). OPC8, in its CoA form, is converted to JA by shortening six carbons from the octanoate side chain via three cycles of beta oxidation. The final steps of JA synthesis is catalyzed by three core enzymes of the beta-oxidation cycle, acyl-CoA oxidase (ACX), multifunctional protein containing 2-trans-enoyl-CoA hydratase and 3-hydroxyacyl-CoA dehydrogenase activities, and 3-ketoacyl-CoA thiolase (KAT). JA biosynthesis is regulated at the transcriptional level. Strong correlation of gene expression of the Arabidopsis OPR3 (At2g06050) with 13-LOX (At1g72520, At1g17420), AOC (At3g25780), AOS (At5g42650) and OPCL1 (At1g20510) was reported in [PMID 16963437].
